NAD metabolism in Massilibacterium senegalense DSM 100455
Subsystem of AGORA2 Massilibacterium senegalense DSM 100455, a genome-scale metabolic model of Massilibacterium senegalense DSM 100455, version 2.01. It holds 18 reactions and 14 genes.
Reactions are grouped by the subsystem they have in other AGORA2 strains.

1. L-aspartate oxidase (ASPO1), EC 1.4.3.16
   L-aspartate + H2O + O2 → Hydrogen peroxide + Ammonium + Oxaloacetate  (cytoplasm)
   Genes: BN1372_RS09475
   MetaNetX MNXR81763

2. L-aspartate oxidase (ASPO5), EC 1.4.3.16
   L-aspartate + Fumarate → H+ + Iminoaspartate + Succinate  (cytoplasm)

3. quinolinate synthase (QULNS), EC 4.1.99.-
   Dihydroxyacetone phosphate + Iminoaspartate → 2 H2O + phosphate + quinolinate(2-)  (cytoplasm)
   Genes: BN1372_RS09465
   MetaNetX MNXR84092

4. Nicotinate-Nucleotide Diphosphorylase (Carboxylating) (NNDPR), EC 2.4.2.19
   2 H+ + 5-Phospho-alpha-D-ribose 1-diphosphate + quinolinate(2-) → CO2 + Nicotinate D-ribonucleotide + Diphosphate  (cytoplasm)
   Genes: BN1372_RS09470
   Rhea 12736; KEGG R03348; MetaNetX MNXR101980

5. Nicotinate-Nucleotide Adenylyltransferase (NNATr), EC 2.7.7.1, 2.7.7.18
   ATP + H+ + Nicotinate D-ribonucleotide → Deamino-NAD+ + Diphosphate  (cytoplasm)
   Genes: BN1372_RS09135
   Rhea 22863; KEGG R03005; MetaNetX MNXR101978

6. NAD synthase (nh3) (NADS1), EC 6.3.1.5, 6.3.5.1
   ATP + Deamino-NAD+ + Ammonium → AMP + H+ + NAD+ + Diphosphate  (cytoplasm)
   Genes: BN1372_RS09455
   Rhea 21191; KEGG R00189; MetaNetX MNXR101897

7. Nicotinate-nucleotide dimethylbenzimidazole phosphoribosyltransferase (NNDMBRT), EC 2.4.2.21
   5,6-Dimethylbenzimidazole + Nicotinate D-ribonucleotide → N1-(5-Phospho-alpha-D-ribosyl)-5,6-dimethylbenzimidazole + H+ + Nicotinate  (cytoplasm)
   Genes: BN1372_RS06695
   MetaNetX MNXR3837

8. nicotinic acid mononucleotide pyrophosphorylase (NAMNPP), EC 6.3.4.21
   ATP + H2O + Nicotinate + 5-Phospho-alpha-D-ribose 1-diphosphate → ADP + Nicotinate D-ribonucleotide + phosphate + Diphosphate  (cytoplasm)
   Genes: BN1372_RS10955

9. Nicotinate D-Ribonucleotide Phosphohydrolase (NT5C), EC 3.1.3.-, 3.1.3.5
   H2O + Nicotinate D-ribonucleotide → Nicotinate D-ribonucleoside + phosphate  (cytoplasm)
   Genes: BN1372_RS08810
   Rhea 30938; KEGG R03346; MetaNetX MNXR102027

10. nucleotide phosphatase (NP1_r), EC 2.4.2.1
   H+ + Nicotinate + alpha-D-Ribose 1-phosphate ⇌ Nicotinate D-ribonucleoside + phosphate  (cytoplasm)
   Genes: BN1372_RS08175 or BN1372_RS08170
   MetaNetX MNXR3856

11. Nicotinamide-D-Ribonucleotide Amidohydrolase (r0527), EC 3.5.1.42
   H2O + NMN ⇌ Ammonium + Nicotinate D-ribonucleotide  (cytoplasm)
   Genes: BN1372_RS05910
   MetaNetX MNXR83456

12. NAPRTase (NAPRT), EC 2.4.2.11
   H+ + Nicotinate + 5-Phospho-alpha-D-ribose 1-diphosphate → Nicotinate D-ribonucleotide + Diphosphate  (cytoplasm)
   Genes: BN1372_RS10955
   MetaNetX MNXR101910

13. L-aspartate oxidase (ASPO6), EC 1.4.3.16
   L-aspartate + O2 → Hydrogen peroxide + H+ + Iminoaspartate  (cytoplasm)
   Genes: BN1372_RS09475
   MetaNetX MNXR81767

14. NAD Kinase (NADK), EC 2.7.1.23
   ATP + NAD+ → ADP + H+ + NADP+  (cytoplasm)
   Genes: BN1372_RS04260 or BN1372_RS10385
   Rhea 18632; KEGG R00104; MetaNetX MNXR101882

15. NAD kinase (dTTP) (NADK2), EC 2.7.1.23
   dTTP + NAD+ → dTDP + H+ + NADP+  (cytoplasm)
   Genes: BN1372_RS04260
   MetaNetX MNXR94325

16. nicotinamide-nucleotide adenylyltransferase (NMNAT), EC 2.7.7.1, 2.7.7.18
   ATP + H+ + NMN → NAD+ + Diphosphate  (cytoplasm)
   Genes: BN1372_RS09135
   Rhea 21363; KEGG R00137; MetaNetX MNXR95841

17. Purine-Nucleoside Phosphorylase (PNP), EC 2.4.2.-, 2.4.2.1
   phosphate + N-Ribosylnicotinamide ⇌ H+ + Nicotinamide + alpha-D-Ribose 1-phosphate  (cytoplasm)
   Genes: BN1372_RS08175 or BN1372_RS08170 or BN1372_RS08170 or BN1372_RS08175
   KEGG R02294; MetaNetX MNXR103048

18. nicotinamidase (NNAM), EC 3.5.1.19
   H2O + Nicotinamide → Nicotinate + Ammonium  (cytoplasm)
   Genes: BN1372_RS08210
   MetaNetX MNXR83458